A KEGG organism pathway
Organism: Caldicellulosiruptor kronotskyensis (Prokaryotes > Bacteria > other Bacillota > Caldicellulosiruptor)
Projected from a reference pathway through KEGG orthologs, so not all of it need apply to this organism.

Reaction sequence 1 (genes listed for only part of it)
1. D-Glucose 1-phosphate => UDP-glucose. UTP + D-Glucose 1-phosphate <=> Diphosphate + UDP-glucose (R00289, EC 2.7.7.9). Catalysed by UTP--glucose-1-phosphate uridylyltransferase: Calkro_1545.
2. UDP-glucose => Amylose. Reaction R00292. No gene is listed for this step.
3. From the substrate of step 1: D-Glucose 1-phosphate => ADP-glucose. ATP + D-Glucose 1-phosphate <=> Diphosphate + ADP-glucose (R00948, EC 2.7.7.27). Catalysed by glucose-1-phosphate adenylyltransferase: Calkro_2077, Calkro_2078.
4. ADP-glucose => Amylose. ADP-glucose + Amylose <=> ADP + Amylose (R02421, EC 2.4.1.21). Catalysed by starch synthase: Calkro_2079.
5. Amylose <=> Starch (R02110, EC 2.4.1.18). Catalysed by 1,4-alpha-glucan branching enzyme: Calkro_2076.

Further reactions
Starch => D-Glucose 1-phosphate. Starch + Orthophosphate <=> Amylose + D-Glucose 1-phosphate (R02111, EC 2.4.1.1). Catalysed by glycogen phosphorylase: Calkro_0285, Calkro_2080; pullulanase: Calkro_2017, Calkro_2188.
D-Glucose 1-phosphate => CDP-glucose. CTP + D-Glucose 1-phosphate <=> Diphosphate + CDP-glucose (R00956, EC 2.7.7.33). Catalysed by glucose-1-phosphate cytidylyltransferase: Calkro_1059.
D-Glucose => D-Glucose 6-phosphate. ATP + D-Glucose <=> ADP + D-Glucose 6-phosphate (R00299, EC 2.7.1.2). Catalysed by glucokinase: Calkro_2082.
alpha,alpha-Trehalose => D-Glucose + beta-D-Glucose 1-phosphate. alpha,alpha-Trehalose + Orthophosphate <=> D-Glucose + beta-D-Glucose 1-phosphate (R02727, EC 2.4.1.64). Catalysed by alpha,alpha-trehalose phosphorylase: Calkro_2232.
beta-D-Glucose 1-phosphate <=> D-Glucose 6-phosphate (R11310, EC 5.4.2.6). Catalysed by beta-phosphoglucomutase: Calkro_0089.
D-Glucose 6-phosphate <=> D-Fructose 6-phosphate (R00771, EC 5.3.1.9). Catalysed by glucose/mannose-6-phosphate isomerase: Calkro_2007.
D-Glucose 1-phosphate + ADP-glucose => alpha-Maltose 1-phosphate. ADP-glucose + D-Glucose 1-phosphate <=> ADP + alpha-Maltose 1-phosphate (R11530, EC 2.4.1.342). Catalysed by alpha-maltose-1-phosphate synthase: Calkro_2230.
Cellobiose => D-Glucose. Cellobiose + H2O <=> 2 D-Glucose (R00306, EC 3.2.1.21). Catalysed by beta-glucosidase: Calkro_0181; beta-glucosidase: Calkro_2176.
Cellobiose => D-Glucose 1-phosphate + D-Glucose. Cellobiose + Orthophosphate <=> D-Glucose 1-phosphate + D-Glucose (R00952, EC 2.4.1.20). Catalysed by cellobiose phosphorylase: Calkro_2174.
Cellulose => Cellodextrin. Cellulose + H2O <=> Cellulose + Cellodextrin (R11307, EC 3.2.1.4). Catalysed by endoglucanase: Calkro_2036, Calkro_0855, Calkro_0850, Calkro_2344, Calkro_0854, Calkro_0853, Calkro_0861.
Cellodextrin => Cellobiose + D-Glucose. Cellodextrin + (n-2) H2O <=> (n-2) D-Glucose + Cellobiose (R02887, EC 3.2.1.21). Catalysed by beta-glucosidase: Calkro_0181; beta-glucosidase: Calkro_2176.
Cellodextrin <=> Cellobiose (R11308, EC 3.2.1.4). Catalysed by endoglucanase: Calkro_2036, Calkro_0855, Calkro_0850, Calkro_2344, Calkro_0854, Calkro_0853, Calkro_0861.
Starch => D-Glucose. Starch + H2O <=> D-Glucose + Starch (R01790, EC 3.2.1.3). Catalysed by glucoamylase: Calkro_2351.
Starch <=> Dextrin + Maltose (R02112, EC 3.2.1.1, 3.2.1.133). Catalysed by alpha-amylase: Calkro_2177, Calkro_0264; cyclomaltodextrinase / maltogenic alpha-amylase / neopullulanase: Calkro_0282.
Maltose => D-Glucose + beta-D-Glucose 1-phosphate. Maltose + Orthophosphate <=> D-Glucose + beta-D-Glucose 1-phosphate (R01555, EC 2.4.1.8). Catalysed by maltose phosphorylase: Calkro_0087.
Dextrin => D-Glucose. Dextrin + H2O <=> D-Glucose + Dextrin (R01791, EC 3.2.1.10, 3.2.1.3). Catalysed by glucoamylase: Calkro_2351; oligo-1,6-glucosidase: Calkro_2408.
Cyclomaltodextrin => Maltodextrin. Cyclomaltodextrin + H2O <=> Maltodextrin (R03122, EC 3.2.1.54). Catalysed by cyclomaltodextrinase / maltogenic alpha-amylase / neopullulanase: Calkro_0282.
Maltodextrin => Maltose. Maltodextrin + H2O <=> Maltose (R11262, EC 3.2.1.1, 3.2.1.133). Catalysed by alpha-amylase: Calkro_2177, Calkro_0264; cyclomaltodextrinase / maltogenic alpha-amylase / neopullulanase: Calkro_0282.
Sucrose => D-Glucose + D-Fructose. Sucrose + H2O <=> D-Fructose + D-Glucose (R00801, EC 3.2.1.10). Catalysed by oligo-1,6-glucosidase: Calkro_2408.
D-Fructose => D-Fructose 6-phosphate. ATP + D-Fructose <=> ADP + D-Fructose 6-phosphate (R00760, EC 2.7.1.4). Catalysed by fructokinase: Calkro_0514.
Isomaltose => D-Glucose. Isomaltose + H2O <=> alpha-D-Glucose + D-Glucose (R01718, EC 3.2.1.10). Catalysed by oligo-1,6-glucosidase: Calkro_2408.
beta-D-Glucoside => D-Glucose. beta-D-Glucoside + H2O <=> D-Glucose + ROH (R03527, EC 3.2.1.21). Catalysed by beta-glucosidase: Calkro_0181; beta-glucosidase: Calkro_2176.

The pathway described above: Starch and sucrose metabolism - Caldicellulosiruptor kronotskyensis
KEGG pathway ckn00500
Class: Metabolism > Carbohydrate metabolism

Modules complete in this genome
Glycogen biosynthesis, glucose-1P => glycogen/starch (M00854)
